# Cell wall > pectin > rhamnogalacturonan II > synthesis

Organism: Ostreococcus lucimarinus
Source: MapMan bin assignment (Mercator4 X4, Ensembl Plants 39)

Cell wall > pectin > rhamnogalacturonan II > synthesis > 2-keto-3-deoxymanno-octulosonic acid  (KDO) synthesis (2):
OSTLU_27757 OSTLU_31103

Identifier: 21.3.3.1
Parent bin: Cell wall > pectin > rhamnogalacturonan II
Child terms with annotated genes: Cell wall > pectin > rhamnogalacturonan II > synthesis > 2-keto-3-deoxymanno-octulosonic acid  (KDO) synthesis (2)
